# Ribosome - Aciduliprofundum boonei
KEGG pathway abi03010
Organism: Aciduliprofundum boonei (Prokaryotes > Archaea > Thermoplasmatota > Aciduliprofundum)
Derived from the reference map by orthology, which does not show that the pathway is active here.
Class: Genetic Information Processing > Translation

Genes
Aboo_R0037: 16S ribosomal RNA [K01977]
Aboo_R0001: 23S ribosomal RNA [K01980]
Aboo_R0024: 5S ribosomal RNA [K01985]
Aboo_0633: ribosomal protein S3Ae [K02984]
Aboo_1509: Ribosomal protein S4E, central domain protein [K02987]
Aboo_0802: Ribosomal protein S6e [K02991]
Aboo_1412: ribosomal protein S8e [K02995]
Aboo_1246: Ribosomal protein S17e [K02962]
Aboo_0024: Ribosomal protein S19e [K02966]
Aboo_0565: Ribosomal protein S24e [K02974]
Aboo_1153: Ribosomal protein S27E [K02978]
Aboo_0564: Ribosomal protein S27a [K02977]
Aboo_1237: Ribosomal protein S28e [K02979]
Aboo_1302: ribosomal protein S2 [K02967]
Aboo_1515: ribosomal protein S3 [K02982]
Aboo_1397: ribosomal protein S4 [K02986]
Aboo_1501: ribosomal protein S5 [K02988]
Aboo_0071: ribosomal protein S7 [K02992]
Aboo_1506: ribosomal protein S8 [K02994]
Aboo_1476: ribosomal protein S9P [K02996]
Aboo_0074: ribosomal protein S10 [K02946]
Aboo_1398: ribosomal protein S11P [K02948]
Aboo_0070: ribosomal protein S23 (S12) [K02950]
Aboo_1396: ribosomal protein S13P [K02952]
Aboo_1507: ribosomal protein S14 [K02954]
Aboo_1376: Ribosomal S13S15 domain protein [K02956]
Aboo_1512: ribosomal protein S17P [K02961]
Aboo_1517: ribosomal protein S19 [K02965]
Aboo_1520: 50S ribosomal protein L4P [K02930]
Aboo_1236: ribosomal protein L7Ae/L30e/S12e/Gadd45 [K02936]
Aboo_0067: ribosomal protein L10.e [K02866]
Aboo_1126: Ribosomal protein L15e [K02877]
Aboo_1474: ribosomal protein L15 [K02883]
Aboo_1257: Ribosomal LX protein [K02944]
Aboo_1503: Ribosomal protein L19e [K02885]
Aboo_0765: Ribosomal protein L21e [K02889]
Aboo_1238: Ribosomal protein L24E [K02896]
Aboo_1088: ribosomal protein L7Ae/L30e/S12e/Gadd45 [K02908]
Aboo_0027: Ribosomal protein L31e [K02910]
Aboo_1504: Ribosomal protein L32e [K02912]
Aboo_1390: Ribosomal protein L37e [K02922]
Aboo_0180: ribosomal protein L37a [K02921]
Aboo_0026: Ribosomal protein L39e [K02924]
Aboo_1312: Ribosomal protein L40e [K02927]
Aboo_1154: Ribosomal protein L44E [K02929]
Aboo_0862: ribosomal protein L1 [K02863]
Aboo_1518: ribosomal protein L2 [K02886]
Aboo_1521: ribosomal protein L3 [K02906]
Aboo_1508: ribosomal protein L5 [K02931]
Aboo_1505: ribosomal protein L6P [K02933]
Aboo_0861: ribosomal protein L10 [K02864]
Aboo_0863: Ribosomal protein L11-like protein [K02867]
Aboo_0860: ribosomal protein 60S [K02869]
Aboo_1475: ribosomal protein L13 [K02871]
Aboo_1511: 50S ribosomal protein L14P [K02874]
Aboo_1499: ribosomal protein L15 [K02876]
Aboo_1502: ribosomal protein L18P/L5E [K02881]
Aboo_1516: ribosomal protein L22 [K02890]
Aboo_1519: ribosomal protein L23 [K02892]
Aboo_1510: ribosomal protein L24 [K02895]
Aboo_1514: ribosomal protein L29 [K02904]
Aboo_1500: ribosomal protein L30P [K02907]
